Ether lipid metabolism - Schizosaccharomyces pombe (fission yeast)
KEGG pathway spo00565
Organism: Schizosaccharomyces pombe (fission yeast) (Eukaryotes > Fungi > Ascomycetes > Schizosaccharomycetes)
The steps and any description are KEGG's general ones. This genome's genes are matched to them by orthology.
Class: Metabolism > Lipid metabolism

Reactions:
- O-1-Alk-1-enyl-2-acyl-sn-glycero-3-phosphoethanolamine => 1-(1-Alkenyl)-sn-glycero-3-phosphoethanolamine. O-1-Alk-1-enyl-2-acyl-sn-glycero-3-phosphoethanolamine + H2O <=> 1-(1-Alkenyl)-sn-glycero-3-phosphoethanolamine + Carboxylate (R07379, EC 3.1.1.4). Catalysed by TAG lipase / steryl ester hydrolase / phospholipase A2 / LPA acyltransferase: ptl3 (2542205).
- O-1-Alk-1-enyl-2-acyl-sn-glycero-3-phosphoethanolamine <=> 1-Alkenyl-2-acylglycerol. O-1-Alk-1-enyl-2-acyl-sn-glycero-3-phosphoethanolamine + CMP <=> 1-Alkenyl-2-acylglycerol + CDP-ethanolamine (R07384, EC 2.7.8.1). Catalysed by ethanolaminephosphotransferase: ept1 (2541829).
- O-1-Alk-1-enyl-2-acyl-sn-glycero-3-phosphoethanolamine => 2-Acyl-1-(1-alkenyl)-sn-glycero-3-phosphate. O-1-Alk-1-enyl-2-acyl-sn-glycero-3-phosphoethanolamine + H2O <=> 2-Acyl-1-(1-alkenyl)-sn-glycero-3-phosphate + Ethanolamine (R07385, EC 3.1.4.4). Catalysed by phospholipase D1/2: pld1 (2542065).
- 2-Acetyl-1-alkyl-sn-glycero-3-phosphocholine => 1-Organyl-2-lyso-sn-glycero-3-phosphocholine. 2-Acetyl-1-alkyl-sn-glycero-3-phosphocholine + H2O <=> 1-Organyl-2-lyso-sn-glycero-3-phosphocholine + Acetate (R04452, EC 3.1.1.47). Catalysed by platelet-activating factor acetylhydrolase: plg7 (2539799).
- 1-Organyl-2-lyso-sn-glycero-3-phosphocholine => 2-Acetyl-1-alkyl-sn-glycero-3-phosphocholine. Acetyl-CoA + 1-Organyl-2-lyso-sn-glycero-3-phosphocholine <=> CoA + 2-Acetyl-1-alkyl-sn-glycero-3-phosphocholine (R03437, EC 2.3.1.67). Catalysed by lysophospholipid acyltransferase: ale1 (2539940).
- 1-Radyl-2-acyl-sn-glycero-3-phosphocholine => 1-Organyl-2-lyso-sn-glycero-3-phosphocholine. 1-Radyl-2-acyl-sn-glycero-3-phosphocholine + H2O <=> 1-Organyl-2-lyso-sn-glycero-3-phosphocholine + Carboxylate (R07387, EC 3.1.1.4). Catalysed by TAG lipase / steryl ester hydrolase / phospholipase A2 / LPA acyltransferase: ptl3.
- 1-Alkyl-2-acylglycerol => 1-Alkyl-2-acylglycerophosphoethanolamine. CDP-ethanolamine + 1-Alkyl-2-acylglycerol <=> CMP + 1-Alkyl-2-acylglycerophosphoethanolamine (R06364, EC 2.7.8.1). Catalysed by ethanolaminephosphotransferase: ept1.
- O-Alkylglycerone phosphate => 1-Alkyl-sn-glycero-3-phosphate. 1-Alkyl-sn-glycero-3-phosphate + NADP+ <=> O-Alkylglycerone phosphate + NADPH + H+ (R04360, EC 1.1.1.101). Catalysed by 1-acylglycerone phosphate reductase: ayr1 (2541489).

Compounds on the reference map, across all species:
sn-Glycero-3-phosphocholine; Plasmenylcholine; sn-Glycero-3-phosphoethanolamine; 2-Acetyl-1-alkyl-sn-glycero-3-phosphate; 1-Alkyl-sn-glycerol; 1-Alkyl-2-acylglycerol; Acylglycerone phosphate; 1-Alkenyl-2-acylglycerol; O-Alkylglycerone phosphate; 1-Alkyl-2-acetyl-sn-glycerol; 1-Alkyl-sn-glycero-3-phosphate; 1-Organyl-2-lyso-sn-glycero-3-phosphocholine; 1-O-Alkyl-2-acetyl-3-acyl-sn-glycerol; 1-Alkyl-2-acylglycerophosphoethanolamine; 1-(1-Alkenyl)-sn-glycero-3-phosphocholine; 2-Acetyl-1-alkyl-sn-glycero-3-phosphocholine; 1-(1-Alkenyl)-sn-glycero-3-phosphoethanolamine; O-1-Alk-1-enyl-2-acyl-sn-glycero-3-phosphoethanolamine; 1-Radyl-2-acyl-sn-glycero-3-phosphocholine; 2-Acyl-1-alkyl-sn-glycero-3-phosphate; 1-(1-Alkenyl)-sn-glycerol; 1-(1-Alkenyl)-sn-glycero-3-phosphate; 2-Acyl-1-(1-alkenyl)-sn-glycero-3-phosphate; Seminolipid; Galactosyl-1-alkyl-2-acylglycerol

Related pathways:
- Glycerophospholipid metabolism

References:
- Nagan N and Zoeller RA. Plasmalogens: biosynthesis and functions. Prog Lipid Res 40:199-229 (2001) doi:10.1016/S0163-7827(01)00003-0
- Montrucchio G et al. Role of platelet-activating factor in cardiovascular pathophysiology. Physiol Rev 80:1669-99 (2000) doi:10.1152/physrev.2000.80.4.1669
- Sakagami H et al. Biochemical and molecular characterization of a novel choline-specific glycerophosphodiester phosphodiesterase belonging to the nucleotide pyrophosphatase/phosphodiesterase family. J Biol Chem 280:23084-93 (2005) doi:10.1074/jbc.M413438200
